A KEGG organism pathway
Organism: Pseudomonas veronii (Prokaryotes > Bacteria > other Gammaproteobacteria > Pseudomonas)
The steps and any description are KEGG's general ones. This genome's genes are matched to them by orthology.

## Reactions
* L-Methionine => S-Adenosyl-L-methionine. Orthophosphate + Diphosphate + S-Adenosyl-L-methionine <=> ATP + L-Methionine + H2O (R00177, EC 2.5.1.6). Catalysed by S-adenosylmethionine synthetase: PverR02_29275.
* cis-beta-D-Glucosyl-2-hydroxycinnamate => cis-2-Hydroxycinnamate. cis-beta-D-Glucosyl-2-hydroxycinnamate + H2O <=> cis-2-Hydroxycinnamate + D-Glucose (R04998, EC 3.2.1.21). Catalysed by beta-glucosidase: PverR02_07140.
* 3-Dehydroshikimate => 3,5-Dehydroshikimate. 3-Dehydroshikimate + NADP+ <=> 3,5-Dehydroshikimate + NADPH + H+ (R12885, EC 1.1.1.25). Catalysed by shikimate dehydrogenase: PverR02_00155.

The pathway described above: Biosynthesis of various plant secondary metabolites - Pseudomonas veronii
KEGG pathway pvr00999
Class: Metabolism > Biosynthesis of other secondary metabolites
